Lipoprotein biosynthesis (diacylglyceryl transfer) in Corynebacterium matruchotii ATCC 14266

Class: Protein modification. Proteins placed by automatic annotation (unreviewed entries).

Member: phosphatidylglycerol--prolipoprotein diacylglyceryl transferase (EC 2.5.1.145). Genes: lgt (HMPREF0299_6769, E0DFX5)
  L-cysteinyl-[prolipoprotein] + a 1,2-diacyl-sn-glycero-3-phospho-(1'-sn-glycerol) = an S-1,2-diacyl-sn-glyceryl-L-cysteinyl-[prolipoprotein] + sn-glycerol 1-phosphate + H(+) [RHEA:56712]
